16bestgem Ectocarpus fasciculatus MALE: TCA cycle I (prokaryotic)
Organism: Ectocarpus fasciculatus
7 reactions and 24 genes.

1. (S)-Malate hydro-lyase (FUMHYDR-RXN)
   (S)-malate <=> fumarate + H2O  (cytosol)
   Genes: (E_fasciculatus_M_contig34_11075_1) or (E_fasciculatus_M_contig81_17848_1) or (E_fasciculatus_M_contig39_11977_1) or (E_fasciculatus_M_contig128_2521_1)

2. RXN-14971
   an electron-transfer quinone + succinate <=> an electron-transfer quinol + fumarate  (cytosol)
   Genes: (E_fasciculatus_M_contig73_16992_1) or (E_fasciculatus_M_contig162_4638_1) or (E_fasciculatus_M_contig21_7019_1) or (E_fasciculatus_M_contig73_16993_1) or (E_fasciculatus_M_contig98_19075_1)

3. IDH (ambiguous) (ISOCITDEH-RXN)
   D-threo-isocitrate + NADP+ <=> 2-oxoglutarate + CO2 + NADPH  (cytosol)
   Genes: E_fasciculatus_M_contig413_12783_1

4. 2-oxoglutarate dehydrogenase complex (2OXOGLUTARATEDEH-RXN)
   2-oxoglutarate + CoA + NAD+ => succinyl-CoA + CO2 + NADH  (cytosol)
   Genes: (E_fasciculatus_M_contig264_8830_1) or (E_fasciculatus_M_contig224_7527_1) or (E_fasciculatus_M_contig208_6879_1) or (E_fasciculatus_M_contig31_10416_1)

5. Succinate:CoA ligase (ADP-forming) (SUCCCOASYN-RXN)
   succinate + CoA + ATP <=> succinyl-CoA + ADP + phosphate  (cytosol)
   Genes: (E_fasciculatus_M_contig226_7562_1) or (E_fasciculatus_M_contig147_3695_1)

6. (S)-malate:NAD+ oxidoreductase (MALATE-DEH-RXN)
   (S)-malate + NAD+ <=> oxaloacetate + NADH + H+  (cytosol)
   Genes: (E_fasciculatus_M_contig22_7388_1) or (E_fasciculatus_M_contig327_10815_1) or (E_fasciculatus_M_contig11_1387_1) or (E_fasciculatus_M_contig296_9740_1) or (E_fasciculatus_M_contig183_5568_1) or (E_fasciculatus_M_contig183_5568_1 and E_fasciculatus_M_contig11_1387_1) or (E_fasciculatus_M_contig242_8120_1)

7. Citrate oxaloacetate-lyase ((pro-3S)-CH2COO- -> acetyl-CoA) (CITSYN-RXN)
   acetyl-CoA + H2O + oxaloacetate => citrate + CoA + H+  (cytosol)
   Genes: (E_fasciculatus_M_contig202_6720_1) or (E_fasciculatus_M_contig137_3091_1)